Organism: Triticum aestivum
Source: MapMan bin assignment (PLAZA 5.0)

Genes assigned to this bin (3):
- LOC123053510 (chlorophyll a-b binding protein CP24 10B, chloroplastic)
- LOC123189406 (chlorophyll a-b binding protein CP24 10B, chloroplastic)
- TraesCS2B03G0885800

MapMan bin: Photosynthesis > photophosphorylation > photosystem II > LHC-II complex > component LHCb6
Identifier: 1.1.1.1.4
Parent bin: Photosynthesis > photophosphorylation > photosystem II > LHC-II complex
